Folate biosynthesis in Burkholderia oklahomensis C6786
Subsystem of 441162.11 (emmamglass/ProbioticsAndWomensHealth), a genome-scale metabolic model of Burkholderia oklahomensis C6786. It holds 17 reactions and 23 genes.
The model file names no subsystems; reactions are grouped by the subsystem or pathway that their identifiers have in BiGG, VMH, KEGG or MetaCyc, so a group may be only a fragment of its pathway.
Gene identifiers with a prefix, such as bok:DM82_2073, appear to be sequence matches in KEGG and can belong to other species.

1. Molybdenum Cofactor Biosynthesis Protein 1 (rxn24829_c), EC 4.1.99.18
   H2O + GTP → PPi + 8-amino-2,12,12-trihydroxy-4,4a,5a,6,9,10,11,11a,12,12a-decahydro-[1,3,2]dioxaphosphinino[4',5':5,6]pyrano[3,2-g]pteridine 2-oxide + H+  (cytosol)
   Genes: bok:DM82_2073 or spoi:IMCC21906_00569 or mmx:MmarC6_0322

2. 7-carboxy-7-carbaguanine:ammonia ligase (ADP-forming) (rxn16824_c), EC 6.3.4.20
   2-amino-4-oxo-4,7-dihydro-3H-pyrrolo[2,3-d]pyrimidine-5-carboxylate + ATP + NH3 → 7-Cyano-7-deazaguanine + H2O + ADP + Phosphate + H+  (cytosol)
   Genes: bok:DM82_3362 or boc:BG90_154 or pgi:PG_1310

3. Gtp 8,9-Hydrolase (rxn00302_c), EC 3.5.4.16
   H2O + GTP → Formamidopyrimidine nucleoside triphosphate + H+  (cytosol)
   Genes: bok:DM82_3914 or bok:DM82_6036 or fpd:CTM68_01020

4. Formamidopyrimidine Nucleoside Triphosphate Amidohydrolase (rxn03419_c), EC 3.5.4.16
   H2O + Formamidopyrimidine nucleoside triphosphate ⇌ 2,5-Diaminopyrimidine nucleoside triphosphate + Formate + H+  (cytosol)
   Genes: bok:DM82_3914 or bok:DM82_6036 or fpd:CTM68_01020

5. 2,5-Diaminopyrimidine Nucleoside Triphosphate Mutase (rxn03421_c), EC 3.5.4.16
   2,5-Diaminopyrimidine nucleoside triphosphate ⇌ 2,5-Diamino-6-(5'-triphosphoryl-3',4'-trihydroxy-2'-oxopentyl)- amino-4-oxopyrimidine  (cytosol)
   Genes: bok:DM82_3914 or bok:DM82_6036 or fpd:CTM68_01020

6. 2-Amino-4-Hydroxy-6-(Erythro-1,2,3-Trihydroxypropyl) Dihydropteridine Triphosphate Hydrolase (rxn03174_c), EC 3.5.4.16
   2,5-Diamino-6-(5'-triphosphoryl-3',4'-trihydroxy-2'-oxopentyl)- amino-4-oxopyrimidine → H2O + 7,8-Dihydroneopterin 3'-triphosphate  (cytosol)
   Genes: bok:DM82_3914 or bok:DM82_6036 or fpd:CTM68_01020

7. 2-Amino-4-Hydroxy-6-(Erythro-1,2,3-Trihydroxypropyl) Dihydropteridine Triphosphate Phosphohydrolase (Alkaline Optimum) (rxn03167_c), EC 3.1.3.1
   7,8-Dihydroneopterin 3'-triphosphate + 3 H2O → 3 Phosphate + 2 H+ + Dihydroneopterin  (cytosol)
   Genes: boc:BG90_1227 or llm:llmg_1854 or boc:BG90_1228 or bac:BamMC406_4384

8. Dihydroneopterin Aldolase (rxn30368_c), EC 4.1.2.25
   Dihydroneopterin ⇌ 6-hydroxymethyl dihydropterin + Glycolaldehyde  (cytosol)
   Genes: bok:DM82_3535 or boc:BG90_5053

9. 2-amino-4-hydroxy-6-hydroxymethyldihydropteridine diphosphokinase (rxn30396_c), EC 2.7.6.3
   ATP + 6-hydroxymethyl dihydropterin ⇌ 2-Amino-4-hydroxy-6-hydroxymethyl-7-8-dihydropteridinediphosphate + AMP + 2 H+  (cytosol)
   Genes: boc:BG90_2240

10. (2-amino-4-hydroxy-7,8-dihydropteridin-6-yl)methyl-diphosphate:4-aminobenzoate 2-amino-4-hydroxydihydropteridine-6-methenyltransferase (rxn30380_c), EC 2.5.1.15
   ABEE + 2-Amino-4-hydroxy-6-hydroxymethyl-7-8-dihydropteridinediphosphate → Dihydropteroate + PPi  (cytosol)
   Genes: boc:BG90_218

11. 2-Amino-4-hydroxy-6-hydroxymethyl-7,8-dihydropteridine:4- (rxn30369_c), EC 2.5.1.15
   ABEE + 6-hydroxymethyl dihydropterin ⇌ H2O + Dihydropteroate  (cytosol)
   Genes: boc:BG90_218

12. 7,8-dihydrofolate synthetase (rxn19488_c), EC 6.3.2.12, 6.3.2.17
   ATP + L-Glutamate + Dihydropteroate → ADP + Phosphate + H+ + Dihydrofolate  (cytosol)
   Genes: boc:BG90_4694

13. 2-Amino-4-Hydroxy-6-(Erythro-1,2,3-Trihydroxypropyl) Dihydropteridine Triphosphate Lyase (rxn02986_c), EC 4.2.3.12
   7,8-Dihydroneopterin 3'-triphosphate ⇌ 6-Pyruvoyltetrahydropterin + Triphosphate  (cytosol)
   Genes: boc:BG90_1454

14. 7,8-Dihydroneopterin 3'-Triphosphate Acetaldehyde-Lyase (6-Carboxy-5,6,7,8-Tetrahydropterin And Triphosphate-Forming) (rxn16806_c), EC 4.1.2.50
   H2O + 7,8-Dihydroneopterin 3'-triphosphate ⇌ 2-amino-4-oxo-3,4,5,6,7,8-hexahydropteridine-6-carboxylate + H+ + Acetaldehyde + Triphosphate  (cytosol)
   Genes: boc:BG90_1454

15. Dihydroneopterin triphosphate pyrophosphatase (rxn03173_c), EC 3.6.1.-, 3.6.1.67
   H2O + 7,8-Dihydroneopterin 3'-triphosphate → Dihydroneopterin phosphate + PPi + H+  (cytosol)
   Genes: boc:BG90_948

16. Aminodeoxychorismate Synthase (rxn20499_c), EC 2.6.1.85
   L-Glutamine + Chorismate ⇌ ADC + L-Glutamate  (cytosol)
   Genes: boc:BG90_2237 or roa:Pd630_LPD03332 or hco:LOKO_02855

17. Aminodeoxychorismate Lyase (rxn19071_c), EC 4.1.3.38
   ADC → ABEE + Pyruvate + H+  (cytosol)
   Genes: boc:BG90_2237

Genes: bok:DM82_2073, spoi:IMCC21906_00569, mmx:MmarC6_0322, bok:DM82_3362, boc:BG90_154, pgi:PG_1310, bok:DM82_3535, boc:BG90_5053, boc:BG90_1227, llm:llmg_1854, boc:BG90_1228, bac:BamMC406_4384, boc:BG90_2240, bok:DM82_3914, bok:DM82_6036, fpd:CTM68_01020, boc:BG90_2237, roa:Pd630_LPD03332, hco:LOKO_02855, boc:BG90_1454, boc:BG90_218, boc:BG90_948, boc:BG90_4694